L-valine degradation in Saprolegnia parasitica CBS 223.65

Class: Amino-acid degradation. Proteins placed by automatic annotation (unreviewed entries).

Member: 3-hydroxyisobutyrate dehydrogenase (EC 1.1.1.31). Genes: SPRG_09078 (A0A067CG49)
  3-hydroxy-2-methylpropanoate + NAD(+) = 2-methyl-3-oxopropanoate + NADH + H(+) [RHEA:17681]
